DNA replication in Kitasatospora acidiphila

Class: Genetic information processing. Proteins placed by automatic annotation (unreviewed entries).

Member: ribonucleoside-diphosphate reductase (EC 1.17.4.1). Genes: E6W39_16330 (A0A540W3A4), E6W39_16335 (A0A540W3G0)
  a 2'-deoxyribonucleoside 5'-diphosphate + [thioredoxin]-disulfide + H2O = a ribonucleoside 5'-diphosphate + [thioredoxin]-dithiol [RHEA:23252]
